Sevir.5G052000 targets
Setaria viridis, PlantRegMap

Method: promoter scan with the factor's binding motif, no further support

Genes with the motif in their promoter (853):
Sevir.1G002500, Sevir.1G004900, Sevir.1G006600, Sevir.1G007800, Sevir.1G007900, Sevir.1G008300, Sevir.1G008900, Sevir.1G009000, Sevir.1G010300, Sevir.1G012100, Sevir.1G014100, Sevir.1G014200, Sevir.1G021300, Sevir.1G025500, Sevir.1G043800, Sevir.1G044200, Sevir.1G045800, Sevir.1G052900, Sevir.1G053900, Sevir.1G058900, Sevir.1G068400, Sevir.1G077100, Sevir.1G078900, Sevir.1G094000, Sevir.1G100400,
Sevir.1G107300, Sevir.1G108400, Sevir.1G111300, Sevir.1G111500, Sevir.1G121000, Sevir.1G124500, Sevir.1G124600, Sevir.1G136100, Sevir.1G138500, Sevir.1G142100, Sevir.1G142700, Sevir.1G146700, Sevir.1G152400, Sevir.1G155400, Sevir.1G161400, Sevir.1G162700, Sevir.1G164300, Sevir.1G165000, Sevir.1G170900, Sevir.1G174900, Sevir.1G190400, Sevir.1G199300, Sevir.1G202900, Sevir.1G213500, Sevir.1G215700,
Sevir.1G220800, Sevir.1G221600, Sevir.1G226600, Sevir.1G232700, Sevir.1G233300, Sevir.1G234700, Sevir.1G237900, Sevir.1G239900, Sevir.1G246600, Sevir.1G254100, Sevir.1G254200, Sevir.1G260700, Sevir.1G264200, Sevir.1G265900, Sevir.1G279500, Sevir.1G282100, Sevir.1G290500, Sevir.1G290600, Sevir.1G293000, Sevir.1G296400, Sevir.1G300600, Sevir.1G306300, Sevir.1G307400, Sevir.1G309500, Sevir.1G310700,
Sevir.1G315600, Sevir.1G316900, Sevir.1G320700, Sevir.1G320900, Sevir.1G325800, Sevir.1G330800, Sevir.1G358500, Sevir.1G360800, Sevir.1G361100, Sevir.1G362500, Sevir.1G363200, Sevir.1G368300, Sevir.1G368700, Sevir.1G369400, Sevir.1G385700, Sevir.1G386900, Sevir.1G387000, Sevir.2G000600, Sevir.2G000700, Sevir.2G002200, Sevir.2G004100, Sevir.2G006000, Sevir.2G006100, Sevir.2G008500, Sevir.2G014500,
Sevir.2G015100, Sevir.2G015200, Sevir.2G018400, Sevir.2G025200, Sevir.2G025500, Sevir.2G026700, Sevir.2G029000, Sevir.2G031900, Sevir.2G033000, Sevir.2G049200, Sevir.2G050900, Sevir.2G051300, Sevir.2G059400, Sevir.2G060800, Sevir.2G075800, Sevir.2G081100, Sevir.2G082500, Sevir.2G086000, Sevir.2G086500, Sevir.2G087300, Sevir.2G089100, Sevir.2G092500, Sevir.2G093300, Sevir.2G095200, Sevir.2G099100,
Sevir.2G103700, Sevir.2G105000, Sevir.2G111100, Sevir.2G111200, Sevir.2G113200, Sevir.2G113900, Sevir.2G114600, Sevir.2G124300, Sevir.2G132500, Sevir.2G132800, Sevir.2G135900, Sevir.2G137100, Sevir.2G138200, Sevir.2G145500, Sevir.2G156500, Sevir.2G163100, Sevir.2G163500, Sevir.2G172200, Sevir.2G177600, Sevir.2G178300, Sevir.2G182800, Sevir.2G185800, Sevir.2G186100, Sevir.2G190100, Sevir.2G192700,
Sevir.2G204800, Sevir.2G211100, Sevir.2G211200, Sevir.2G218400, Sevir.2G222100, Sevir.2G224000, Sevir.2G224800, Sevir.2G232000, Sevir.2G234200, Sevir.2G235000, Sevir.2G235100, Sevir.2G246400, Sevir.2G247200, Sevir.2G252600, Sevir.2G253800, Sevir.2G253900, Sevir.2G261600, Sevir.2G269200, Sevir.2G278700, Sevir.2G278800, Sevir.2G282600, Sevir.2G287600, Sevir.2G301700, Sevir.2G315400, Sevir.2G315500,
Sevir.2G320800, Sevir.2G321700, Sevir.2G322800, Sevir.2G323200, Sevir.2G323400, Sevir.2G332200, Sevir.2G343400, Sevir.2G344000, Sevir.2G348100, Sevir.2G353200, Sevir.2G356100, Sevir.2G360000, Sevir.2G362000, Sevir.2G363400, Sevir.2G365900, Sevir.2G367600, Sevir.2G380400, Sevir.2G387000, Sevir.2G387600, Sevir.2G393200, Sevir.2G397300, Sevir.2G398700, Sevir.2G400400, Sevir.2G401900, Sevir.2G405400,
Sevir.2G413700, Sevir.2G418100, Sevir.2G420400, Sevir.2G421500, Sevir.2G423600, Sevir.2G430700, Sevir.2G435700, Sevir.2G440700, Sevir.2G447000, Sevir.2G447700, Sevir.2G451100, Sevir.2G452300, Sevir.2G453100, Sevir.2G457600, Sevir.3G002000, Sevir.3G018200, Sevir.3G018300, Sevir.3G024900, Sevir.3G026100, Sevir.3G032200, Sevir.3G033700, Sevir.3G046200, Sevir.3G048600, Sevir.3G048700, Sevir.3G049200,
Sevir.3G056500, Sevir.3G057500, Sevir.3G059600, Sevir.3G065000, Sevir.3G066200, Sevir.3G067600, Sevir.3G080800, Sevir.3G082500, Sevir.3G082600, Sevir.3G085600, Sevir.3G090200, Sevir.3G099800, Sevir.3G101700, Sevir.3G107900, Sevir.3G109300, Sevir.3G112700, Sevir.3G120900, Sevir.3G136500, Sevir.3G143800, Sevir.3G148500, Sevir.3G181800, Sevir.3G182700, Sevir.3G186900, Sevir.3G187700, Sevir.3G187900,
Sevir.3G189700, Sevir.3G195600, Sevir.3G200800, Sevir.3G202400, Sevir.3G213500, Sevir.3G215000, Sevir.3G215100, Sevir.3G217700, Sevir.3G225200, Sevir.3G228300, Sevir.3G230500, Sevir.3G230600, Sevir.3G230700, Sevir.3G235500, Sevir.3G238000, Sevir.3G243900, Sevir.3G245600, Sevir.3G249100, Sevir.3G256000, Sevir.3G256400, Sevir.3G256900, Sevir.3G257800, Sevir.3G260300, Sevir.3G267400, Sevir.3G267900,
Sevir.3G273300, Sevir.3G279600, Sevir.3G282100, Sevir.3G300900, Sevir.3G302200, Sevir.3G303500, Sevir.3G318100, Sevir.3G320000, Sevir.3G320100, Sevir.3G321700, Sevir.3G322400, Sevir.3G327500, Sevir.3G329400, Sevir.3G335200, Sevir.3G337200, Sevir.3G338700, Sevir.3G353900, Sevir.3G361200, Sevir.3G365400, Sevir.3G366800, Sevir.3G368000, Sevir.3G371700, Sevir.3G372400, Sevir.3G377900, Sevir.3G378600,
Sevir.3G385600, Sevir.3G387300, Sevir.3G388700, Sevir.3G391300, Sevir.3G392000, Sevir.3G392300, Sevir.3G398500, Sevir.3G403900, Sevir.3G412600, Sevir.3G423100, Sevir.3G427100, Sevir.3G427200, Sevir.3G427300, Sevir.4G005000, Sevir.4G010300, Sevir.4G019400, Sevir.4G024900, Sevir.4G042000, Sevir.4G053300, Sevir.4G053400, Sevir.4G053800, Sevir.4G054400, Sevir.4G057100, Sevir.4G062700, Sevir.4G065100,
Sevir.4G065900, Sevir.4G073600, Sevir.4G082400, Sevir.4G083300, Sevir.4G083800, Sevir.4G086000, Sevir.4G092600, Sevir.4G095100, Sevir.4G097300, Sevir.4G097500, Sevir.4G100900, Sevir.4G103300, Sevir.4G104600, Sevir.4G110200, Sevir.4G118900, Sevir.4G129500, Sevir.4G136000, Sevir.4G138400, Sevir.4G138600, Sevir.4G140100, Sevir.4G140300, Sevir.4G141500, Sevir.4G152600, Sevir.4G153200, Sevir.4G154400,
Sevir.4G166500, Sevir.4G170200, Sevir.4G170800, Sevir.4G176800, Sevir.4G187200, Sevir.4G187500, Sevir.4G190400, Sevir.4G192100, Sevir.4G194300, Sevir.4G203400, Sevir.4G203500, Sevir.4G204900, Sevir.4G222700, Sevir.4G224500, Sevir.4G227400, Sevir.4G231600, Sevir.4G232600, Sevir.4G238000, Sevir.4G241500, Sevir.4G241900, Sevir.4G244500, Sevir.4G249100, Sevir.4G251100, Sevir.4G254700, Sevir.4G259600,
Sevir.4G261100, Sevir.4G263200, Sevir.4G265900, Sevir.4G266900, Sevir.4G272500, Sevir.4G276300, Sevir.4G276600, Sevir.4G277800, Sevir.4G279200, Sevir.4G283000, Sevir.4G284800, Sevir.5G005800, Sevir.5G007100, Sevir.5G010800, Sevir.5G012000, Sevir.5G025400, Sevir.5G028000, Sevir.5G029200, Sevir.5G039700, Sevir.5G044100, Sevir.5G054100, Sevir.5G058900, Sevir.5G060600, Sevir.5G070500, Sevir.5G071000,
Sevir.5G074700, Sevir.5G080900, Sevir.5G083700, Sevir.5G085200, Sevir.5G088600, Sevir.5G091700, Sevir.5G093000, Sevir.5G104600, Sevir.5G105400, Sevir.5G106600, Sevir.5G107100, Sevir.5G111500, Sevir.5G114400, Sevir.5G121700, Sevir.5G127100, Sevir.5G128700, Sevir.5G129500, Sevir.5G131000, Sevir.5G135800, Sevir.5G151400, Sevir.5G153000, Sevir.5G153200, Sevir.5G158200, Sevir.5G159400, Sevir.5G160200,
Sevir.5G160800, Sevir.5G162700, Sevir.5G166300, Sevir.5G177100, Sevir.5G177800, Sevir.5G181300, Sevir.5G188300, Sevir.5G193300, Sevir.5G193600, Sevir.5G194000, Sevir.5G218200, Sevir.5G221500, Sevir.5G224500, Sevir.5G226000, Sevir.5G229400, Sevir.5G247000, Sevir.5G256400, Sevir.5G265900, Sevir.5G267800, Sevir.5G268000, Sevir.5G270300, Sevir.5G277900, Sevir.5G283100, Sevir.5G284000, Sevir.5G287800,
Sevir.5G291100, Sevir.5G291800, Sevir.5G306000, Sevir.5G306600, Sevir.5G308600, Sevir.5G312000, Sevir.5G313000, Sevir.5G313100, Sevir.5G321800, Sevir.5G333200, Sevir.5G341900, Sevir.5G345900, Sevir.5G351400, Sevir.5G359200, Sevir.5G366900, Sevir.5G371300, Sevir.5G374600, Sevir.5G374900, Sevir.5G377000, Sevir.5G377400, Sevir.5G377800, Sevir.5G378700, Sevir.5G382400, Sevir.5G384200, Sevir.5G389000,
Sevir.5G392300, Sevir.5G393200, Sevir.5G404300, Sevir.5G404900, Sevir.5G412300, Sevir.5G414100, Sevir.5G424100, Sevir.5G426600, Sevir.5G444000, Sevir.5G445100, Sevir.5G445200, Sevir.5G446800, Sevir.5G450400, Sevir.5G458600, Sevir.5G458700, Sevir.5G464200, Sevir.5G472200, Sevir.6G001300, Sevir.6G003000, Sevir.6G003100, Sevir.6G006000, Sevir.6G009700, Sevir.6G013800, Sevir.6G023000, Sevir.6G024700,
Sevir.6G027700, Sevir.6G031100, Sevir.6G032800, Sevir.6G036100, Sevir.6G038300, Sevir.6G039900, Sevir.6G046400, Sevir.6G050800, Sevir.6G052000, Sevir.6G054100, Sevir.6G055400, Sevir.6G055800, Sevir.6G057200, Sevir.6G057600, Sevir.6G057700, Sevir.6G059200, Sevir.6G059800, Sevir.6G063500, Sevir.6G064000, Sevir.6G068900, Sevir.6G071600, Sevir.6G074000, Sevir.6G076700, Sevir.6G084900, Sevir.6G085500,
Sevir.6G091300, Sevir.6G094400, Sevir.6G101900, Sevir.6G103000, Sevir.6G104300, Sevir.6G113200, Sevir.6G125500, Sevir.6G126000, Sevir.6G130600, Sevir.6G146200, Sevir.6G147400, Sevir.6G156300, Sevir.6G157700, Sevir.6G160000, Sevir.6G161400, Sevir.6G162300, Sevir.6G164400, Sevir.6G165700, Sevir.6G171700, Sevir.6G176400, Sevir.6G180200, Sevir.6G193600, Sevir.6G194800, Sevir.6G197000, Sevir.6G200400,
Sevir.6G202500, Sevir.6G203100, Sevir.6G207900, Sevir.6G215500, Sevir.6G218300, Sevir.6G219400, Sevir.6G231200, Sevir.6G233900, Sevir.6G236100, Sevir.6G242900, Sevir.6G255500, Sevir.6G259800, Sevir.7G007600, Sevir.7G008100, Sevir.7G009800, Sevir.7G013300, Sevir.7G014900, Sevir.7G035900, Sevir.7G041700, Sevir.7G043900, Sevir.7G051700, Sevir.7G057000, Sevir.7G061400, Sevir.7G065700, Sevir.7G065900,
Sevir.7G071600, Sevir.7G074100, Sevir.7G074200, Sevir.7G074600, Sevir.7G075600, Sevir.7G092800, Sevir.7G101700, Sevir.7G103500, Sevir.7G106500, Sevir.7G115100, Sevir.7G121900, Sevir.7G124800, Sevir.7G128300, Sevir.7G129600, Sevir.7G130700, Sevir.7G133700, Sevir.7G136600, Sevir.7G139000, Sevir.7G139200, Sevir.7G161100, Sevir.7G169400, Sevir.7G170700, Sevir.7G176400, Sevir.7G177300, Sevir.7G177600,
Sevir.7G179300, Sevir.7G192400, Sevir.7G194800, Sevir.7G195700, Sevir.7G197000, Sevir.7G200100, Sevir.7G205900, Sevir.7G207000, Sevir.7G210000, Sevir.7G212800, Sevir.7G216200, Sevir.7G222000, Sevir.7G223300, Sevir.7G224800, Sevir.7G228100, Sevir.7G228400, Sevir.7G233600, Sevir.7G242100, Sevir.7G244300, Sevir.7G247800, Sevir.7G249300, Sevir.7G255500, Sevir.7G271000, Sevir.7G271600, Sevir.7G278200,
Sevir.7G280200, Sevir.7G281800, Sevir.7G285300, Sevir.7G289600, Sevir.7G290100, Sevir.7G295600, Sevir.7G301400, Sevir.7G312000, Sevir.7G314900, Sevir.7G315900, Sevir.7G326900, Sevir.7G331300, Sevir.7G333200, Sevir.7G334000, Sevir.7G337500, Sevir.8G003400, Sevir.8G009500, Sevir.8G012100, Sevir.8G014100, Sevir.8G017300, Sevir.8G019500, Sevir.8G027800, Sevir.8G027900, Sevir.8G033200, Sevir.8G036300,
Sevir.8G042700, Sevir.8G043400, Sevir.8G045700, Sevir.8G054000, Sevir.8G063300, Sevir.8G069000, Sevir.8G072800, Sevir.8G082500, Sevir.8G082900, Sevir.8G091700, Sevir.8G097700, Sevir.8G099000, Sevir.8G100100, Sevir.8G101900, Sevir.8G113700, Sevir.8G115600, Sevir.8G120900, Sevir.8G123600, Sevir.8G126900, Sevir.8G129900, Sevir.8G135800, Sevir.8G143600, Sevir.8G145100, Sevir.8G148800, Sevir.8G150400,
Sevir.8G155400, Sevir.8G155900, Sevir.8G160200, Sevir.8G166800, Sevir.8G168800, Sevir.8G172800, Sevir.8G177500, Sevir.8G178200, Sevir.8G183200, Sevir.8G184700, Sevir.8G191400, Sevir.8G193800, Sevir.8G197700, Sevir.8G198500, Sevir.8G198700, Sevir.8G198900, Sevir.8G199000, Sevir.8G201800, Sevir.8G209000, Sevir.8G213200, Sevir.8G215300, Sevir.8G216800, Sevir.8G219000, Sevir.8G227800, Sevir.8G230300,
Sevir.8G262100, Sevir.9G005900, Sevir.9G007400, Sevir.9G010800, Sevir.9G012400, Sevir.9G014700, Sevir.9G034000, Sevir.9G034600, Sevir.9G038400, Sevir.9G038800, Sevir.9G038900, Sevir.9G041000, Sevir.9G043500, Sevir.9G045500, Sevir.9G051200, Sevir.9G056500, Sevir.9G075300, Sevir.9G076900, Sevir.9G086500, Sevir.9G090000, Sevir.9G091400, Sevir.9G099300, Sevir.9G104400, Sevir.9G114600, Sevir.9G119400,
Sevir.9G127800, Sevir.9G140700, Sevir.9G145100, Sevir.9G148200, Sevir.9G151100, Sevir.9G152700, Sevir.9G153400, Sevir.9G154100, Sevir.9G158700, Sevir.9G160400, Sevir.9G164200, Sevir.9G167300, Sevir.9G171500, Sevir.9G171900, Sevir.9G174100, Sevir.9G174300, Sevir.9G176400, Sevir.9G178100, Sevir.9G184900, Sevir.9G185000, Sevir.9G188000, Sevir.9G190700, Sevir.9G191600, Sevir.9G192700, Sevir.9G194200,
Sevir.9G199500, Sevir.9G220700, Sevir.9G220900, Sevir.9G222000, Sevir.9G234100, Sevir.9G239900, Sevir.9G242600, Sevir.9G250300, Sevir.9G258200, Sevir.9G260000, Sevir.9G260100, Sevir.9G266800, Sevir.9G270800, Sevir.9G272100, Sevir.9G272200, Sevir.9G273400, Sevir.9G282200, Sevir.9G282400, Sevir.9G284600, Sevir.9G292500, Sevir.9G307300, Sevir.9G309200, Sevir.9G313700, Sevir.9G314900, Sevir.9G328800,
Sevir.9G329700, Sevir.9G332300, Sevir.9G334500, Sevir.9G335500, Sevir.9G335700, Sevir.9G338200, Sevir.9G339800, Sevir.9G340800, Sevir.9G341100, Sevir.9G342000, Sevir.9G342800, Sevir.9G348800, Sevir.9G353200, Sevir.9G364300, Sevir.9G365000, Sevir.9G365200, Sevir.9G366100, Sevir.9G370400, Sevir.9G370900, Sevir.9G372600, Sevir.9G372700, Sevir.9G374800, Sevir.9G378000, Sevir.9G389800, Sevir.9G393600,
Sevir.9G394300, Sevir.9G395400, Sevir.9G395700, Sevir.9G402700, Sevir.9G403300, Sevir.9G403800, Sevir.9G403900, Sevir.9G412400, Sevir.9G414600, Sevir.9G419500, Sevir.9G421500, Sevir.9G424700, Sevir.9G426900, Sevir.9G428300, Sevir.9G429700, Sevir.9G433700, Sevir.9G434300, Sevir.9G435500, Sevir.9G437600, Sevir.9G442500, Sevir.9G442700, Sevir.9G458900, Sevir.9G461600, Sevir.9G462600, Sevir.9G470900,
Sevir.9G471900, Sevir.9G474200, Sevir.9G477900, Sevir.9G482100, Sevir.9G482400, Sevir.9G508600, Sevir.9G511300, Sevir.9G515300, Sevir.9G515700, Sevir.9G522600, Sevir.9G525700, Sevir.9G539800, Sevir.9G543600, Sevir.9G548600, Sevir.9G554200, Sevir.9G562700, Sevir.9G566200, Sevir.9G568100, Sevir.9G570100, Sevir.9G573900, Sevir.9G575000, Sevir.9G577900, Sevir.9G579700, Sevir.9G580800, Sevir.J003400,
Sevir.J009600, Sevir.J012200, Sevir.J015600
